# NAP targets

Organism: Arabidopsis thaliana
Source: PlantRegMap
Method: promoter scan with the factor's binding motif, no further support

Genes with the motif in their promoter (184):
AT3G45950, ARFC1, AT5G04680, AT3G27416, AT5G48130, LCAT3, BGAL17, AT2G16668, AT2G34100, AT3G52270, AT1G77890, PLDGAMMA2, AT1G24200, AT5G58400, PYL3, MES10, AT3G27420, AT1G06270, AT5G12260, AT5G50360, AT1G48580, AT3G13610, UGLYAH, AT5G14710, LIP1,
CESA5, BGLU11, AT4G05265, AT3G10180, AT5G17950, AT4G39020, AT1G53025, AT5G06590, AT4G39670, RD19, AT1G04540, AT2G18721, CYCD1;1, AT5G05795, EDA12, AT1G77160, AT1G58055, AT2G17280, AT3G15910, PEX11E, MIR158b, ALC, AT3G10190, SDR4, AT4G12930,
GRP18, GSTU9, AT1G66790, AT4G29640, SCL1, AT1G33260, AT2G20670, AT5G22791, AT3G03320, AT2G29370, GGP3, BETAG4, AT1G77500, AT2G24683, AT2G24681, AT2G18690, AT4G10080, RPS15, AT5G27967, CNGC16, XND1, AT3G21790, AT5G63085, AT5G16360, AT5G62930,
AT1G03510, AT3G48180, AT1G71250, AT3G05510, AT4G28410, AT4G05270, AT1G77145, LCR51, GATA5, AT1G46840, VPS9A, AT3G51390, AT1G11480, AT5G50140, SRO3, CYTC-2, AT4G01023, AT4G28240, CSLC04, AT4G05380, AT3G62499, TAF5, ABC4, AT4G08867, AT5G28463,
BGLU34, AT5G35120, AT4G00090, RLP7, AT1G58050, AT4G12170, AT5G63080, HVA22B, AT5G45200, AT1G49952, CS26, AT1G30925, VAD1, AT2G38370, AT2G26800, AFR, ATTPPA, AT2G33830, AT4G31960, HSD1, AT4G08097, GAUT4, AT4G05240, AT5G44630, AT1G19330,
MES11, ABCI16, AT1G13510, AT2G02970, ATS3, AT3G14820, AT1G05340, PRN, AT4G11970, AT1G43722, PUB19, AT1G09590, AT2G41312, MIR822, BHLH92, MIR163, PAS1, AT3G61080, LBD7, AT3G46720, scpl44, SVR7, ARI5, AT5G59960, AT3G50674,
AT2G43440, CKL6, AT2G04190, AT5G05210, AT5G50361, AT3G10460, AT1G55590, AT3G52480, KNAT6, AT5G47928, AT5G18920, AT4G15080, AT5G57080, MIR865, MIR417, APRR4, AT5G56075, AT3G15909, AT5G23750, SERAT2;1, AT2G33710, MIR158a, AT5G38960, AT2G35760, AT5G65533,
APC1, NAC048, AT5G65535, AT2G18720, AT5G05200, AT4G12940, AT2G21920, AT2G03850, LSH4

Transcription factor gene: AT1G69490
Family: NAC
Product: NAC-like, activated by AP3/PI
